Riboflavin biosynthesis in Microvirga subterranea

Class: Cofactor biosynthesis. Proteins placed by automatic annotation (unreviewed entries).

Sub-pathway: 2-hydroxy-3-oxobutyl phosphate from D-ribulose 5-phosphate
Step 1 of 1: 3,4-dihydroxy-2-butanone-4-phosphate synthase (EC 4.1.99.12). Genes: ribB (DES45_10528, A0A370HJA9)
  D-ribulose 5-phosphate = (2S)-2-hydroxy-3-oxobutyl phosphate + formate + H(+) [RHEA:18457]

Sub-pathway: 5-amino-6-(D-ribitylamino)uracil from GTP
Step 1 of 4: GTP cyclohydrolase II (EC 3.5.4.25). Genes: ribA (DES45_101833, A0A370HVN5)
  GTP + 4 H2O = 2,5-diamino-6-hydroxy-4-(5-phosphoribosylamino)-pyrimidine + formate + 2 phosphate + 3 H(+) [RHEA:23704]
Step 2 of 4: diaminohydroxyphosphoribosylaminopyrimidine deaminase (EC 3.5.4.26); 5-amino-6-(5-phosphoribosylamino)uracil reductase (EC 1.1.1.193). Genes: DES45_10394 (A0A370HMU0)
  2,5-diamino-6-hydroxy-4-(5-phosphoribosylamino)-pyrimidine + H2O + H(+) = 5-amino-6-(5-phospho-D-ribosylamino)uracil + NH4(+) [RHEA:21868]
  5-amino-6-(5-phospho-D-ribitylamino)uracil + NADP(+) = 5-amino-6-(5-phospho-D-ribosylamino)uracil + NADPH + H(+) [RHEA:17845]

Sub-pathway: riboflavin from 2-hydroxy-3-oxobutyl phosphate and 5-amino-6-(D-ribitylamino)uracil
Step 1 of 2: 6,7-dimethyl-8-ribityllumazine synthase (EC 2.5.1.78). Genes: ribH (DES45_10392, A0A370HMN2)
  (2S)-2-hydroxy-3-oxobutyl phosphate + 5-amino-6-(D-ribitylamino)uracil = 6,7-dimethyl-8-(1-D-ribityl)lumazine + phosphate + 2 H2O + H(+) [RHEA:26152]

Not placed at a step:
Other members. Genes: DES45_104326 (A0A370HN44)
